Organism: Vicia faba var. faba

Inferred computationally, by protein orthology, from the curated rice pathway; names of forms and residue numbers follow that pathway's proteins.

Steps:

Reaction 1: L-glutamine+2-oxaloglutarate+ 2 reduced ferredoxins->2 L-glutamate+2 oxidized ferredoxins
Inputs: 2 a reduced ferredoxin + L-Gln + 2OG
Outputs: 2 L-Glu + 2 an oxidized ferredoxin
Location: plastid stroma
Catalysed by: Vfaba.Hedin2.R1.5g101040, glutamate synthase (ferredoxin) activity (EC 1.4.7.1)
Where:
  L-Gln = L-glutamine zwitterion
  2OG = 2-oxoglutarate(2-)
  L-Glu = L-glutamate(1-)
Follows, from another pathway: Formation of L-Gln from L-Glu in cytosol

Participating genes (1): Vfaba.Hedin2.R1.5g101040

These steps make up the pathway: Glutamate biosynthesis V
Plant Reactome R-VFA-1119420; GO: L-glutamate biosynthetic process (GO:0097054)

Part of: Amino acid biosynthesis